Pathway: One carbon pool by folate - Limimaricola variabilis
KEGG pathway lvr00670
Organism: Limimaricola variabilis (Prokaryotes > Bacteria > Alphaproteobacteria > Limimaricola)
Projected from a reference pathway through KEGG orthologs, so not all of it need apply to this organism.
Class: Metabolism > Metabolism of cofactors and vitamins

C1-unit interconversion, prokaryotes (module M00140, complete in this genome)
(1) Tetrahydrofolate <=> 5,10-Methylenetetrahydrofolate. 5,10-Methylenetetrahydrofolate + Glycine + H2O <=> Tetrahydrofolate + L-Serine (R00945, EC 2.1.2.1). Catalysed by glycine hydroxymethyltransferase: glyA (T8T21_00025).
(2) 5,10-Methylenetetrahydrofolate <=> 5,10-Methenyltetrahydrofolate. 5,10-Methylenetetrahydrofolate + NADP+ <=> 5,10-Methenyltetrahydrofolate + NADPH (R01220, EC 1.5.1.5). Catalysed by methylenetetrahydrofolate dehydrogenase (NADP+) / methenyltetrahydrofolate cyclohydrolase: folD (T8T21_07170).
(3) 5,10-Methenyltetrahydrofolate <=> 10-Formyltetrahydrofolate. 5,10-Methenyltetrahydrofolate + H2O <=> 10-Formyltetrahydrofolate + H+ (R01655, EC 3.5.4.9). Catalysed by methylenetetrahydrofolate dehydrogenase (NADP+) / methenyltetrahydrofolate cyclohydrolase: folD.
(4) 10-Formyltetrahydrofolate <=> Tetrahydrofolate. Tetrahydrofolate + Formate + ATP <=> ADP + Orthophosphate + 10-Formyltetrahydrofolate (R00943, EC 6.3.4.3). Catalysed by formate--tetrahydrofolate ligase: T8T21_07180.

Further reactions
5-Methyltetrahydrofolate <=> Tetrahydrofolate. 5-Methyltetrahydrofolate + L-Homocysteine <=> Tetrahydrofolate + L-Methionine (R00946, EC 2.1.1.13). Catalysed by 5-methyltetrahydrofolate--homocysteine methyltransferase: bmt (T8T21_04760), T8T21_04995.
Tetrahydrofolate <=> 5,10-Methylenetetrahydrofolate. [Protein]-S8-aminomethyldihydrolipoyllysine + Tetrahydrofolate <=> Dihydrolipoylprotein + 5,10-Methylenetetrahydrofolate + Ammonia (R04125, EC 2.1.2.10). Catalysed by glycine cleavage system T protein (aminomethyltransferase): gcvT (T8T21_18675).
5,10-Methylenetetrahydrofolate <=> Tetrahydrofolate. 5,10-Methylenetetrahydrofolate + dUMP + NADPH + H+ <=> Tetrahydrofolate + dTMP + NADP+ (R06613, EC 2.1.1.148). Catalysed by thymidylate synthase (FAD): thyX (T8T21_07675).
5,10-Methylenetetrahydrofolate => 5-Methyltetrahydrofolate. 5-Methyltetrahydrofolate + NAD+ <=> 5,10-Methylenetetrahydrofolate + NADH + H+ (R07168, EC 1.5.1.54). Catalysed by methylenetetrahydrofolate reductase (NADH): metF (T8T21_08680), T8T21_05000.
5,10-Methenyltetrahydrofolate => Folinic acid. Folinic acid <=> 5,10-Methenyltetrahydrofolate + H2O (R02300, EC 2.1.2.10). Catalysed by glycine cleavage system T protein (aminomethyltransferase): gcvT.
Folinic acid => 5,10-Methenyltetrahydrofolate. ATP + Folinic acid + H+ <=> ADP + Orthophosphate + 5,10-Methenyltetrahydrofolate (R02301, EC 6.3.3.2). Catalysed by 5-formyltetrahydrofolate cyclo-ligase: T8T21_18115, T8T21_18235, T8T21_06765.
5,10-Methenyltetrahydrofolate => Tetrahydrofolate. 5'-Phosphoribosylglycinamide + 5,10-Methenyltetrahydrofolate + H2O <=> 5'-Phosphoribosyl-N-formylglycinamide + Tetrahydrofolate (R04326, EC 2.1.2.2). Catalysed by phosphoribosylglycinamide formyltransferase 1: purN (T8T21_03760).
10-Formyltetrahydrofolate => Tetrahydrofolate. 10-Formyltetrahydrofolate + H2O <=> Formate + Tetrahydrofolate (R00944, EC 3.5.1.10). Catalysed by formyltetrahydrofolate deformylase: purU (T8T21_18500).
10-Formyltetrahydrofolate => Tetrahydrofolate. L-Methionyl-tRNA + 10-Formyltetrahydrofolate <=> Tetrahydrofolate + N-Formylmethionyl-tRNA (R03940, EC 2.1.2.9). Catalysed by methionyl-tRNA formyltransferase: fmt (T8T21_12105).
10-Formyltetrahydrofolate <=> Tetrahydrofolate. 10-Formyltetrahydrofolate + 5'-Phosphoribosylglycinamide <=> Tetrahydrofolate + 5'-Phosphoribosyl-N-formylglycinamide (R04325, EC 2.1.2.2). Catalysed by phosphoribosylglycinamide formyltransferase 1: purN.
10-Formyltetrahydrofolate <=> Tetrahydrofolate. 10-Formyltetrahydrofolate + 1-(5'-Phosphoribosyl)-5-amino-4-imidazolecarboxamide <=> Tetrahydrofolate + 1-(5'-Phosphoribosyl)-5-formamido-4-imidazolecarboxamide (R04560, EC 2.1.2.3). Catalysed by phosphoribosylaminoimidazolecarboxamide formyltransferase / IMP cyclohydrolase: purH (T8T21_12010).

Modules complete in this genome
C1-unit interconversion, prokaryotes (M00140)
Betaine biosynthesis, choline => betaine (M00555)
Glycine cleavage system (M00621)
